Path2Models BMID000000140616: Polycyclic aromatic hydrocarbon degradation
Organism: Sulfobacillus acidophilus (strain ATCC 700253 / DSM 10332 / NAL)
1 reaction.
The model assigns no subsystems; reactions are grouped by the KEGG pathway of their KEGG reaction, so a group may be only a fragment of its pathway. Arrows are two-way because the pipeline did not curate directions.

- 2 H(+) + 3-carboxy-cis,cis-muconate(3-) <=> 3,4-dihydroxybenzoate + dioxygen in the intracellular. Protocatechuate:oxygen 3,4-oxidoreductase (decyclizing) (EC 1.13.11.3), no gene assigned.